# Biotin metabolism - Acidihalobacter aeolianus
KEGG pathway aaeo00780
Organism: Acidihalobacter aeolianus (Prokaryotes > Bacteria > other Gammaproteobacteria > Acidihalobacter)
Projected from a reference pathway through KEGG orthologs, so not all of it need apply to this organism.
Class: Metabolism > Metabolism of cofactors and vitamins

## Pimeloyl-ACP biosynthesis, BioC-BioH pathway, malonyl-ACP => pimeloyl-ACP (module M00572, complete in this genome)
Step 1: Malonyl-[acyl-carrier protein] => Malonyl-[acp] methyl ester. S-Adenosyl-L-methionine + Malonyl-[acyl-carrier protein] <=> S-Adenosyl-L-homocysteine + Malonyl-[acp] methyl ester (R09543, EC 2.1.1.197). Catalysed by malonyl-CoA O-methyltransferase: BJI67_14720.
Step 2: Malonyl-[acp] methyl ester => 3-Ketoglutaryl-[acp] methyl ester. Malonyl-[acp] methyl ester + Malonyl-[acyl-carrier protein] <=> 3-Ketoglutaryl-[acp] methyl ester + CO2 + Acyl-carrier protein (R10115, EC 2.3.1.179, 2.3.1.41). Catalysed by 3-oxoacyl-[acyl-carrier-protein] synthase I: BJI67_01065, BJI67_03100; 3-oxoacyl-[acyl-carrier-protein] synthase II: BJI67_07675.
Step 3: 3-Ketoglutaryl-[acp] methyl ester => 3-Hydroxyglutaryl-[acp] methyl ester. 3-Ketoglutaryl-[acp] methyl ester + NADPH + H+ <=> 3-Hydroxyglutaryl-[acp] methyl ester + NADP+ (R10116, EC 1.1.1.100). Catalysed by 3-oxoacyl-[acyl-carrier protein] reductase: BJI67_01870, BJI67_05095, fabG (BJI67_07665).
Step 4: 3-Hydroxyglutaryl-[acp] methyl ester => Enoylglutaryl-[acp] methyl ester. 3-Hydroxyglutaryl-[acp] methyl ester <=> Enoylglutaryl-[acp] methyl ester + H2O (R10117, EC 4.2.1.59). Catalysed by 3-hydroxyacyl-[acyl-carrier-protein] dehydratase: BJI67_06345.
Step 5: Enoylglutaryl-[acp] methyl ester => Glutaryl-[acp] methyl ester. Enoylglutaryl-[acp] methyl ester + NADPH + H+ <=> Glutaryl-[acp] methyl ester + NADP+ (R10118, EC 1.3.1.10). Catalysed by enoyl-[acyl-carrier protein] reductase I: BJI67_09975.
Step 6: Glutaryl-[acp] methyl ester => 3-Ketopimeloyl-[acp] methyl ester. Glutaryl-[acp] methyl ester + Malonyl-[acyl-carrier protein] <=> 3-Ketopimeloyl-[acp] methyl ester + CO2 + Acyl-carrier protein (R10119, EC 2.3.1.179, 2.3.1.41). Catalysed by 3-oxoacyl-[acyl-carrier-protein] synthase I: BJI67_01065, BJI67_03100; 3-oxoacyl-[acyl-carrier-protein] synthase II: BJI67_07675.
Step 7: 3-Ketopimeloyl-[acp] methyl ester => 3-Hydroxypimeloyl-[acp] methyl ester. 3-Ketopimeloyl-[acp] methyl ester + NADPH + H+ <=> 3-Hydroxypimeloyl-[acp] methyl ester + NADP+ (R10120, EC 1.1.1.100). Catalysed by 3-oxoacyl-[acyl-carrier protein] reductase: BJI67_01870, BJI67_05095, fabG.
Step 8: 3-Hydroxypimeloyl-[acp] methyl ester => Enoylpimeloyl-[acp] methyl ester. 3-Hydroxypimeloyl-[acp] methyl ester <=> Enoylpimeloyl-[acp] methyl ester + H2O (R10121, EC 4.2.1.59). Catalysed by 3-hydroxyacyl-[acyl-carrier-protein] dehydratase: BJI67_06345.
Step 9: Enoylpimeloyl-[acp] methyl ester => Pimeloyl-[acyl-carrier protein] methyl ester. Enoylpimeloyl-[acp] methyl ester + NADPH + H+ <=> Pimeloyl-[acyl-carrier protein] methyl ester + NADP+ (R10122, EC 1.3.1.10). Catalysed by enoyl-[acyl-carrier protein] reductase I: BJI67_09975.
Step 10: Pimeloyl-[acyl-carrier protein] methyl ester => Pimeloyl-[acyl-carrier protein]. Pimeloyl-[acyl-carrier protein] methyl ester + H2O <=> Pimeloyl-[acyl-carrier protein] + Methanol (R09725, EC 3.1.1.85). Catalysed by pimeloyl-[acyl-carrier protein] methyl ester esterase: BJI67_14725.

## Biotin biosynthesis, pimeloyl-ACP/CoA => biotin (module M00123, complete in this genome)
Step 1: Pimeloyl-[acyl-carrier protein] => 8-Amino-7-oxononanoate. Pimeloyl-[acyl-carrier protein] + L-Alanine <=> 8-Amino-7-oxononanoate + Acyl-carrier protein + CO2 (R10124, EC 2.3.1.47). Catalysed by 8-amino-7-oxononanoate synthase: BJI67_15090.
Step 2: New starting compound: Pimeloyl-CoA => 8-Amino-7-oxononanoate. Pimeloyl-CoA + L-Alanine <=> 8-Amino-7-oxononanoate + CoA + CO2 (R03210, EC 2.3.1.47). Catalysed by 8-amino-7-oxononanoate synthase: BJI67_15090.
Step 3: 8-Amino-7-oxononanoate => 7,8-Diaminononanoate. S-Adenosyl-L-methionine + 8-Amino-7-oxononanoate <=> S-Adenosyl-4-methylthio-2-oxobutanoate + 7,8-Diaminononanoate (R03231, EC 2.6.1.62). Catalysed by adenosylmethionine---8-amino-7-oxononanoate aminotransferase: BJI67_08065, BJI67_08410.
Step 4: 7,8-Diaminononanoate => Dethiobiotin. ATP + 7,8-Diaminononanoate + CO2 <=> ADP + Orthophosphate + Dethiobiotin (R03182, EC 6.3.3.3). Catalysed by dethiobiotin synthetase: BJI67_14340.
Step 5: Dethiobiotin => Biotin. Dethiobiotin + Sulfur donor + 2 S-Adenosyl-L-methionine + 2 e- + 2 H+ <=> Biotin + 2 L-Methionine + 2 5'-Deoxyadenosine (R01078, EC 2.8.1.6). Catalysed by biotin synthase: BJI67_15085.

## Further reactions
- 8-Amino-7-(carboxyamino)nonanoate => Dethiobiotin. 8-Amino-7-(carboxyamino)nonanoate + ATP <=> Dethiobiotin + ADP + Orthophosphate (R12934, EC 6.3.3.3). Catalysed by dethiobiotin synthetase: BJI67_14340.
- Biotin => Biotinyl-5'-AMP. ATP + Biotin <=> Diphosphate + Biotinyl-5'-AMP (R01074, EC 6.3.4.15). Catalysed by BirA family transcriptional regulator, biotin operon repressor / biotin---[acetyl-CoA-carboxylase] ligase: BJI67_12275.
- Biotinyl-5'-AMP => Holo-[carboxylase]. Biotinyl-5'-AMP + Apo-[carboxylase] <=> AMP + Holo-[carboxylase] (R05145, EC 6.3.4.15). Catalysed by BirA family transcriptional regulator, biotin operon repressor / biotin---[acetyl-CoA-carboxylase] ligase: BJI67_12275.

## Modules complete in this genome
- Biotin biosynthesis, pimeloyl-ACP/CoA => biotin (M00123)
- Pimeloyl-ACP biosynthesis, BioC-BioH pathway, malonyl-ACP => pimeloyl-ACP (M00572)
